Organism: Motilibacter peucedani. Proteins placed by automatic annotation (unreviewed entries).

Member: coproporphyrinogen III oxidase (coproporphyrin-forming) (EC 1.3.3.15). Genes: CLV35_1365 (A0A420XS86)
  coproporphyrinogen III + 3 O2 = coproporphyrin III + 3 H2O2 [RHEA:43436]
Member: coproporphyrin ferrochelatase (EC 4.99.1.9). Genes: cpfC (CLV35_1317, A0A420XRU7)
  Fe-coproporphyrin III + 2 H(+) = coproporphyrin III + Fe(2+) [RHEA:49572]

Pathway: protoheme biosynthesis (porphyrin-containing compound metabolism) in Motilibacter peucedani.
